Pathway: Alanine, aspartate and glutamate metabolism - Tessaracoccus sp. T2.5-30
KEGG pathway tez00250
Organism: Tessaracoccus sp. T2.5-30 (Prokaryotes > Bacteria > Actinomycetota > Tessaracoccus)
Derived from the reference map by orthology, which does not show that the pathway is active here.
Class: Metabolism > Amino acid metabolism

Reactions
- Succinate semialdehyde => Succinate. Succinate semialdehyde + NAD+ + H2O <=> Succinate + NADH + H+ (R00713, EC 1.2.1.16). Catalysed by succinate-semialdehyde dehydrogenase / glutarate-semialdehyde dehydrogenase: BKM78_10590.
- Succinate semialdehyde => Succinate. Succinate semialdehyde + NADP+ + H2O <=> Succinate + NADPH + H+ (R00714, EC 1.2.1.16, 1.2.1.79). Catalysed by succinate-semialdehyde dehydrogenase / glutarate-semialdehyde dehydrogenase: BKM78_10590.
- L-Glutamate <=> Ammonia + 2-Oxoglutarate. L-Glutamate + NADP+ + H2O <=> 2-Oxoglutarate + Ammonia + NADPH + H+ (R00248, EC 1.4.1.13, 1.4.1.4). Catalysed by glutamate dehydrogenase (NADP+): BKM78_13495; glutamate synthase (NADPH) large chain: BKM78_01095; glutamate synthase (NADPH) small chain: gltD (BKM78_01090).
- L-Glutamine + 2-Oxoglutarate => L-Glutamate. 2 L-Glutamate + NADP+ <=> L-Glutamine + 2-Oxoglutarate + NADPH + H+ (R00114, EC 1.4.1.13). Catalysed by glutamate synthase (NADPH) large chain: BKM78_01095; glutamate synthase (NADPH) small chain: gltD.
- L-Glutamate => L-Glutamine. ATP + L-Glutamate + Ammonia <=> ADP + Orthophosphate + L-Glutamine (R00253, EC 6.3.1.2). Catalysed by glutamine synthetase: BKM78_12455, BKM78_12490.
- L-Glutamine => Ammonia + L-Glutamate. L-Glutamine + H2O <=> L-Glutamate + Ammonia (R00256, EC 3.5.1.2, 6.3.5.5). Catalysed by carbamoyl-phosphate synthase large subunit: carB (BKM78_00875), carB (BKM78_09670); carbamoyl-phosphate synthase small subunit: BKM78_00880, BKM78_09675; phosphoribosylformylglycinamidine synthase subunit PurQ / glutaminase: BKM78_11380.
- L-Glutamine => Carbamoyl phosphate. 2 ATP + L-Glutamine + HCO3- + H2O <=> 2 ADP + Orthophosphate + L-Glutamate + Carbamoyl phosphate (R00575, EC 6.3.5.5). Catalysed by carbamoyl-phosphate synthase large subunit: carB; carbamoyl-phosphate synthase small subunit: BKM78_00880, BKM78_09675.
- L-Glutamine => D-Glucosamine 6-phosphate. L-Glutamine + D-Fructose 6-phosphate <=> L-Glutamate + D-Glucosamine 6-phosphate (R00768, EC 2.6.1.16). Catalysed by glutamine---fructose-6-phosphate transaminase (isomerizing): BKM78_04285.
- L-Glutamine => 5-Phosphoribosylamine. 5-Phosphoribosylamine + Diphosphate + L-Glutamate <=> L-Glutamine + 5-Phospho-alpha-D-ribose 1-diphosphate + H2O (R01072, EC 2.4.2.14). Catalysed by amidophosphoribosyltransferase: BKM78_11555.
- (S)-1-Pyrroline-5-carboxylate <=> L-Glutamate. (S)-1-Pyrroline-5-carboxylate + NAD+ + 2 H2O <=> L-Glutamate + NADH + H+ (R00707, EC 1.2.1.88). Catalysed by RHH-type transcriptional regulator, proline utilization regulon repressor / proline dehydrogenase / delta 1-pyrroline-5-carboxylate dehydrogenase: BKM78_13595.
- (S)-1-Pyrroline-5-carboxylate <=> L-Glutamate. (S)-1-Pyrroline-5-carboxylate + NADP+ + 2 H2O <=> L-Glutamate + NADPH + H+ (R00708, EC 1.2.1.88). Catalysed by RHH-type transcriptional regulator, proline utilization regulon repressor / proline dehydrogenase / delta 1-pyrroline-5-carboxylate dehydrogenase: BKM78_13595.
- Pyruvate => L-Alanine. L-Alanine + NAD+ + H2O <=> Pyruvate + Ammonia + NADH + H+ (R00396, EC 1.4.1.1). Catalysed by alanine dehydrogenase: BKM78_08880.
- L-Aspartate => Oxaloacetate. L-Aspartate + H2O + Oxygen <=> Oxaloacetate + Ammonia + Hydrogen peroxide (R00357, EC 1.4.3.16). Catalysed by L-aspartate oxidase: BKM78_09195.
- L-Aspartate => Fumarate. L-Aspartate <=> Fumarate + Ammonia (R00490, EC 4.3.1.1). Catalysed by aspartate ammonia-lyase: aspA (BKM78_11420).
- L-Aspartate <=> L-Asparagine. ATP + L-Aspartate + L-Glutamine + H2O <=> AMP + Diphosphate + L-Asparagine + L-Glutamate (R00578, EC 6.3.5.4). Catalysed by asparagine synthase (glutamine-hydrolysing): BKM78_09005.
- L-Aspartate => N6-(1,2-Dicarboxyethyl)-AMP. GTP + IMP + L-Aspartate <=> GDP + Orthophosphate + N6-(1,2-Dicarboxyethyl)-AMP (R01135, EC 6.3.4.4). Catalysed by adenylosuccinate synthase: BKM78_11260.
- N6-(1,2-Dicarboxyethyl)-AMP => Fumarate. N6-(1,2-Dicarboxyethyl)-AMP <=> Fumarate + AMP (R01083, EC 4.3.2.2). Catalysed by adenylosuccinate lyase: BKM78_11300.
- L-Aspartate => N-Carbamoyl-L-aspartate. Carbamoyl phosphate + L-Aspartate <=> Orthophosphate + N-Carbamoyl-L-aspartate (R01397, EC 2.1.3.2). Catalysed by aspartate carbamoyltransferase catalytic subunit: BKM78_03470.
- L-Aspartate => N-(L-Arginino)succinate. ATP + L-Citrulline + L-Aspartate <=> AMP + Diphosphate + N-(L-Arginino)succinate (R01954, EC 6.3.4.5). Catalysed by argininosuccinate synthase: BKM78_06465.
- N-(L-Arginino)succinate => Fumarate. N-(L-Arginino)succinate <=> Fumarate + L-Arginine (R01086, EC 4.3.2.1). Catalysed by argininosuccinate lyase: BKM78_02495.
